# Lipid metabolism > phytosterol biosynthesis > phytosterol esterification

Organism: Arabidopsis thaliana
Source: MapMan bin assignment (PLAZA 5.0)

Lipid metabolism > phytosterol biosynthesis > phytosterol esterification > phospholipid:sterol acyltransferase (1):
PSAT1

Lipid metabolism > phytosterol biosynthesis > phytosterol esterification > acyl-CoA:cholesterol acyltransferase (12):
- AT1G34490 (MBOAT (membrane bound O-acyl transferase) family protein)
- AT1G34500 (MBOAT (membrane bound O-acyl transferase) family protein)
- AT5G55360 (MBOAT (membrane bound O-acyl transferase) family protein)
- AT5G55350 (MBOAT (membrane bound O-acyl transferase) family protein)
- AT5G55330 (MBOAT (membrane bound O-acyl transferase) family protein)
- AT5G55320 (MBOAT (membrane bound O-acyl transferase) family protein)
- ASAT1 (acyl-CoA sterol acyl transferase 1)
- AT5G55370 (MBOAT (membrane bound O-acyl transferase) family protein)
- AT5G55380 (MBOAT (membrane bound O-acyl transferase) family protein)
- AT5G51420 (long-chain-alcohol O-fatty-acyltransferase family protein / wax synthase family protein)
- AT1G34520 (MBOAT (membrane bound O-acyl transferase) family protein)
- AT5G55340 (MBOAT (membrane bound O-acyl transferase) family protein)

Identifier: 5.5.4
Parent bin: Lipid metabolism > phytosterol biosynthesis
Child terms with annotated genes: Lipid metabolism > phytosterol biosynthesis > phytosterol esterification > phospholipid:sterol acyltransferase (1); Lipid metabolism > phytosterol biosynthesis > phytosterol esterification > acyl-CoA:cholesterol acyltransferase (12)
